UDP-N-acetyl-alpha-D-glucosamine biosynthesis in Dethiosulfovibrio peptidovorans DSM 11002

Class: Nucleotide-sugar biosynthesis. Proteins placed by automatic annotation (unreviewed entries).

Sub-pathway: UDP-N-acetyl-alpha-D-glucosamine from N-acetyl-alpha-D-glucosamine 1-phosphate
Step 1 of 1: UDP-N-acetylglucosamine diphosphorylase (EC 2.7.7.23); glucosamine-1-phosphate N-acetyltransferase (EC 2.3.1.157). Genes: glmU (Dpep_2070, D2Z2T1)
  N-acetyl-alpha-D-glucosamine 1-phosphate + UTP + H(+) = UDP-N-acetyl-alpha-D-glucosamine + diphosphate [RHEA:13509]
  alpha-D-glucosamine 1-phosphate + acetyl-CoA = N-acetyl-alpha-D-glucosamine 1-phosphate + CoA + H(+) [RHEA:13725]
